Lelliottia_amnigena_S43_bc43_testmultiplegenomes (TheMEMOLab/SalmonMicrobialGenomeAtlas_SMGA): Pentose and glucuronate interconversions
Organism: Lelliottia amnigena
19 reactions and 46 genes.
The model file names no subsystems; reactions are grouped by the subsystem or pathway that their identifiers have in BiGG, VMH, KEGG or MetaCyc, so a group may be only a fragment of its pathway.

1. UTP alpha D glucose 1 phosphate uridylyltransferase (R_rxn00213), EC 2.7.7.9
   UTP + D-Glucose 1-phosphate → Diphosphate + UDPglucose  (cytosol)
   Genes: Lelliottia_amnigena_S43_bc43__testmultiplegenomes.RAST.CDS.2248 or Lelliottia_amnigena_S43_bc43__testmultiplegenomes.RAST.CDS.2247 or Lelliottia_amnigena_S43_bc43__testmultiplegenomes.RAST.CDS.1040 or Lelliottia_amnigena_S43_bc43__testmultiplegenomes.RAST.CDS.1039

2. UDP glucose NAD plus 6 oxidoreductase (R_rxn00211), EC 1.1.1.22
   H2O + 2 NAD+ + UDPglucose ⇌ 3 H+ + 2 NADH + UDP-D-glucuronate  (cytosol)
   Genes: Lelliottia_amnigena_S43_bc43__testmultiplegenomes.RAST.CDS.1017 or Lelliottia_amnigena_S43_bc43__testmultiplegenomes.RAST.CDS.1018 or Lelliottia_amnigena_S43_bc43__testmultiplegenomes.RAST.CDS.1020 or Lelliottia_amnigena_S43_bc43__testmultiplegenomes.RAST.CDS.1019

3. D xylose aldose ketose isomerase (R_rxn01044), EC 5.3.1.5
   D-Xylose ⇌ D-Xylulose  (cytosol)
   Genes: Lelliottia_amnigena_S43_bc43__testmultiplegenomes.RAST.CDS.376 or Lelliottia_amnigena_S43_bc43__testmultiplegenomes.RAST.CDS.374 or Lelliottia_amnigena_S43_bc43__testmultiplegenomes.RAST.CDS.375

4. ATP D xylulose 5 phosphotransferase (R_rxn01199), EC 2.7.1.17
   ATP + D-Xylulose → H+ + ADP + D-Xylulose 5-phosphate  (cytosol)
   Genes: Lelliottia_amnigena_S43_bc43__testmultiplegenomes.RAST.CDS.372 or Lelliottia_amnigena_S43_bc43__testmultiplegenomes.RAST.CDS.373

5. L ribulose 5 phosphate 4 epimerase (R_rxn04082), EC 5.1.3.4
   L-Ribulose 5-phosphate ⇌ D-Xylulose 5-phosphate  (cytosol)
   Genes: Lelliottia_amnigena_S43_bc43__testmultiplegenomes.RAST.CDS.5609

6. D glucuronate aldose ketose isomerase (R_rxn01080), EC 5.3.1.12
   D-Glucuronate ⇌ D-Fructuronate  (cytosol)
   Genes: Lelliottia_amnigena_S43_bc43__testmultiplegenomes.RAST.CDS.3910 or Lelliottia_amnigena_S43_bc43__testmultiplegenomes.RAST.CDS.3911

7. D Mannonate NAD plus 5 oxidoreductase (R_rxn01775), EC 1.1.1.57
   NAD+ + D-Mannonate ⇌ H+ + NADH + D-Fructuronate  (cytosol)
   Genes: Lelliottia_amnigena_S43_bc43__testmultiplegenomes.RAST.CDS.8119 or Lelliottia_amnigena_S43_bc43__testmultiplegenomes.RAST.CDS.1249 or Lelliottia_amnigena_S43_bc43__testmultiplegenomes.RAST.CDS.1251 or Lelliottia_amnigena_S43_bc43__testmultiplegenomes.RAST.CDS.8120 or Lelliottia_amnigena_S43_bc43__testmultiplegenomes.RAST.CDS.8118

8. ATP D ribulose 5 phosphotransferase (R_rxn01114), EC 2.7.1.16, 2.7.1.47
   ATP + D-Ribulose → H+ + ADP + D-Ribulose 5-phosphate  (cytosol)
   Genes: Lelliottia_amnigena_S43_bc43__testmultiplegenomes.RAST.CDS.5612 or Lelliottia_amnigena_S43_bc43__testmultiplegenomes.RAST.CDS.5613 or Lelliottia_amnigena_S43_bc43__testmultiplegenomes.RAST.CDS.5611

9. D altronate hydro lyase 2 dehydro 3 deoxy D gluconate forming (R_rxn01122), EC 4.2.1.7
   D-Altronate → H2O + 2-Dehydro-3-deoxy-D-gluconate  (cytosol)
   Genes: Lelliottia_amnigena_S43_bc43__testmultiplegenomes.RAST.CDS.3906 or Lelliottia_amnigena_S43_bc43__testmultiplegenomes.RAST.CDS.3907 or Lelliottia_amnigena_S43_bc43__testmultiplegenomes.RAST.CDS.3909 or Lelliottia_amnigena_S43_bc43__testmultiplegenomes.RAST.CDS.3908

10. 2 Dehydro 3 deoxy D gluconate NAD plus 5 oxidoreductase (R_rxn01124), EC 1.1.1.125, 1.1.1.127
   NAD+ + 2-Dehydro-3-deoxy-D-gluconate ⇌ H+ + NADH + 2,5-Diketo-3-deoxy-D-gluconate  (cytosol)
   Genes: Lelliottia_amnigena_S43_bc43__testmultiplegenomes.RAST.CDS.7542 or Lelliottia_amnigena_S43_bc43__testmultiplegenomes.RAST.CDS.3385 or Lelliottia_amnigena_S43_bc43__testmultiplegenomes.RAST.CDS.7541 or Lelliottia_amnigena_S43_bc43__testmultiplegenomes.RAST.CDS.3384

11. 5 Dehydro 4 deoxy D glucuronate ketol isomerase (R_rxn03043), EC 5.3.1.17
   5 Dehydro 4 deoxy D glucuronate ⇌ 2,5-Diketo-3-deoxy-D-gluconate  (cytosol)
   Genes: Lelliottia_amnigena_S43_bc43__testmultiplegenomes.RAST.CDS.3387 or Lelliottia_amnigena_S43_bc43__testmultiplegenomes.RAST.CDS.3386

12. L Arabinose aldose ketose isomerase (R_rxn01292), EC 5.3.1.4
   L-Arabinose ⇌ L-Ribulose  (cytosol)
   Genes: Lelliottia_amnigena_S43_bc43__testmultiplegenomes.RAST.CDS.5610

13. ATP L ribulose 5 phosphotransferase (R_rxn01763), EC 2.7.1.16
   ATP + L-Ribulose → H+ + ADP + L-Ribulose 5-phosphate  (cytosol)
   Genes: Lelliottia_amnigena_S43_bc43__testmultiplegenomes.RAST.CDS.5611 or Lelliottia_amnigena_S43_bc43__testmultiplegenomes.RAST.CDS.5613 or Lelliottia_amnigena_S43_bc43__testmultiplegenomes.RAST.CDS.5612

14. ATP L xylulose 1 phosphotransferase (R_rxn01390), EC 2.7.1.5
   ATP + L-Xylulose → H+ + ADP + xu1p_L  (cytosol)
   Genes: Lelliottia_amnigena_S43_bc43__testmultiplegenomes.RAST.CDS.4975

15. L lyxose aldose ketose isomerase (R_rxn01394), EC 5.3.1.-
   L-Xylulose ⇌ L-Lyxose  (cytosol)
   Genes: Lelliottia_amnigena_S43_bc43__testmultiplegenomes.RAST.CDS.4976

16. D Galacturonate aldose ketose isomerase (R_rxn01457), EC 5.3.1.12
   D-Galacturonate ⇌ D-Tagaturonate  (cytosol)
   Genes: Lelliottia_amnigena_S43_bc43__testmultiplegenomes.RAST.CDS.3910 or Lelliottia_amnigena_S43_bc43__testmultiplegenomes.RAST.CDS.3911

17. D Altronate NAD plus 3 oxidoreductase (R_rxn01857), EC 1.1.1.58
   NAD+ + D-Altronate ⇌ H+ + NADH + D-Tagaturonate  (cytosol)
   Genes: (Lelliottia_amnigena_S43_bc43__testmultiplegenomes.RAST.CDS.1549 or Lelliottia_amnigena_S43_bc43__testmultiplegenomes.RAST.CDS.1550 or Lelliottia_amnigena_S43_bc43__testmultiplegenomes.RAST.CDS.1552 or Lelliottia_amnigena_S43_bc43__testmultiplegenomes.RAST.CDS.1551) or (Lelliottia_amnigena_S43_bc43__testmultiplegenomes.RAST.CDS.1551 or Lelliottia_amnigena_S43_bc43__testmultiplegenomes.RAST.CDS.1550 or Lelliottia_amnigena_S43_bc43__testmultiplegenomes.RAST.CDS.1552 or Lelliottia_amnigena_S43_bc43__testmultiplegenomes.RAST.CDS.1549)

18. D Galacturonate aldose ketose isomerase (R_rxn15293), EC 5.3.1.12
   D-Galacturonate ⇌ D-Tagaturonate  (cytosol)
   Genes: Lelliottia_amnigena_S43_bc43__testmultiplegenomes.RAST.CDS.3910 or Lelliottia_amnigena_S43_bc43__testmultiplegenomes.RAST.CDS.3911

19. D mannonate hydro lyase (R_rxn03885), EC 4.2.1.8
   D-Mannonate → H2O + 2-Dehydro-3-deoxy-D-gluconate  (cytosol)
   Genes: Lelliottia_amnigena_S43_bc43__testmultiplegenomes.RAST.CDS.8106 or Lelliottia_amnigena_S43_bc43__testmultiplegenomes.RAST.CDS.1248 or Lelliottia_amnigena_S43_bc43__testmultiplegenomes.RAST.CDS.8105 or Lelliottia_amnigena_S43_bc43__testmultiplegenomes.RAST.CDS.1247 or Lelliottia_amnigena_S43_bc43__testmultiplegenomes.RAST.CDS.8107

Genes: Lelliottia_amnigena_S43_bc43__testmultiplegenomes.RAST.CDS.1017, Lelliottia_amnigena_S43_bc43__testmultiplegenomes.RAST.CDS.1018, Lelliottia_amnigena_S43_bc43__testmultiplegenomes.RAST.CDS.1020, Lelliottia_amnigena_S43_bc43__testmultiplegenomes.RAST.CDS.1019, Lelliottia_amnigena_S43_bc43__testmultiplegenomes.RAST.CDS.2248, Lelliottia_amnigena_S43_bc43__testmultiplegenomes.RAST.CDS.2247, Lelliottia_amnigena_S43_bc43__testmultiplegenomes.RAST.CDS.1040, Lelliottia_amnigena_S43_bc43__testmultiplegenomes.RAST.CDS.1039, Lelliottia_amnigena_S43_bc43__testmultiplegenomes.RAST.CDS.376, Lelliottia_amnigena_S43_bc43__testmultiplegenomes.RAST.CDS.374, Lelliottia_amnigena_S43_bc43__testmultiplegenomes.RAST.CDS.375, Lelliottia_amnigena_S43_bc43__testmultiplegenomes.RAST.CDS.3910, Lelliottia_amnigena_S43_bc43__testmultiplegenomes.RAST.CDS.3911, Lelliottia_amnigena_S43_bc43__testmultiplegenomes.RAST.CDS.5612, Lelliottia_amnigena_S43_bc43__testmultiplegenomes.RAST.CDS.5613, Lelliottia_amnigena_S43_bc43__testmultiplegenomes.RAST.CDS.5611, Lelliottia_amnigena_S43_bc43__testmultiplegenomes.RAST.CDS.3906, Lelliottia_amnigena_S43_bc43__testmultiplegenomes.RAST.CDS.3907, Lelliottia_amnigena_S43_bc43__testmultiplegenomes.RAST.CDS.3909, Lelliottia_amnigena_S43_bc43__testmultiplegenomes.RAST.CDS.3908, Lelliottia_amnigena_S43_bc43__testmultiplegenomes.RAST.CDS.7542, Lelliottia_amnigena_S43_bc43__testmultiplegenomes.RAST.CDS.3385, Lelliottia_amnigena_S43_bc43__testmultiplegenomes.RAST.CDS.7541, Lelliottia_amnigena_S43_bc43__testmultiplegenomes.RAST.CDS.3384, Lelliottia_amnigena_S43_bc43__testmultiplegenomes.RAST.CDS.372, Lelliottia_amnigena_S43_bc43__testmultiplegenomes.RAST.CDS.373, Lelliottia_amnigena_S43_bc43__testmultiplegenomes.RAST.CDS.5610, Lelliottia_amnigena_S43_bc43__testmultiplegenomes.RAST.CDS.4975, Lelliottia_amnigena_S43_bc43__testmultiplegenomes.RAST.CDS.4976, Lelliottia_amnigena_S43_bc43__testmultiplegenomes.RAST.CDS.8119, Lelliottia_amnigena_S43_bc43__testmultiplegenomes.RAST.CDS.1249, Lelliottia_amnigena_S43_bc43__testmultiplegenomes.RAST.CDS.1251, Lelliottia_amnigena_S43_bc43__testmultiplegenomes.RAST.CDS.8120, Lelliottia_amnigena_S43_bc43__testmultiplegenomes.RAST.CDS.8118, Lelliottia_amnigena_S43_bc43__testmultiplegenomes.RAST.CDS.1549, Lelliottia_amnigena_S43_bc43__testmultiplegenomes.RAST.CDS.1550, Lelliottia_amnigena_S43_bc43__testmultiplegenomes.RAST.CDS.1552, Lelliottia_amnigena_S43_bc43__testmultiplegenomes.RAST.CDS.1551, Lelliottia_amnigena_S43_bc43__testmultiplegenomes.RAST.CDS.3387, Lelliottia_amnigena_S43_bc43__testmultiplegenomes.RAST.CDS.3386, Lelliottia_amnigena_S43_bc43__testmultiplegenomes.RAST.CDS.8106, Lelliottia_amnigena_S43_bc43__testmultiplegenomes.RAST.CDS.1248, Lelliottia_amnigena_S43_bc43__testmultiplegenomes.RAST.CDS.8105, Lelliottia_amnigena_S43_bc43__testmultiplegenomes.RAST.CDS.1247, Lelliottia_amnigena_S43_bc43__testmultiplegenomes.RAST.CDS.8107, Lelliottia_amnigena_S43_bc43__testmultiplegenomes.RAST.CDS.5609